EMBL GEMs Caldanaerovirga acetigignens DSM 18802: Amino acids and related molecules
Organism: Caldanaerovirga acetigignens DSM 18802
10 reactions and 7 genes.
The model file names no subsystems; reactions are grouped by the subsystem or pathway that their identifiers have in BiGG, VMH, KEGG or MetaCyc, so a group may be only a fragment of its pathway.

reaction | equation | compartment | EC | gene rule | PMID
ACODA_1: Acetylornithine deacetylase | N2-Acetyl-L-ornithine + H2O -> Acetate + L Ornithine | cytosol | 3.5.1.14, 3.5.1.16 | - | -
OCBT_1: Ornithine carbamoyltransferase | Carbamoyl phosphate + L Ornithine <-> L-Citrulline + H+ + Phosphate | cytosol | 2.1.3.3 | WP_084098997.1 | -
DHAD3: Dihydroxy acid dehydratase  2 3 dihydroxy 3 methylpentanoate | (R)-2,3-Dihydroxy-3-methylpentanoate -> H2O + R 2 Oxo 3 methylpentanoate | cytosol | - | - | -
ILEDHr: Isoleucine dehydrogenase | H2O + L-Isoleucine + NAD+ <-> H+ + NADH + Ammonium + R 2 Oxo 3 methylpentanoate | cytosol | 1.4.1.20, 1.4.1.9 | WP_084098769.1 | -
IG3PS_1: Imidazole glycerol 3 phosphate synthase | L-Glutamine + 5-[(5-phospho-1-deoxyribulos-1-ylamino)methylideneamino]-1-(5-phosphoribosyl)imidazole-4-carboxamide -> 5-Amino-1-(5-Phospho-D-ribosyl)imidazole-4-carboxamide + D-erythro-1-(Imidazol-4-yl)glycerol 3-phosphate + L-Glutamate + 2 H+ | cytosol | 2.4.2.-, 4.1.3.-, 4.3.2. | WP_073258302.1 | -
HSTPTr: Histidinol phosphate transaminase | L-Glutamate + 3-(Imidazol-4-yl)-2-oxopropyl phosphate -> 2-Oxoglutarate + H+ + L-Histidinol phosphate | cytosol | 2.6.1.9 | WP_073253529.1 | -
IZPN_1: Imidazolonepropionase | H2O + 4-Imidazolone-5-propanoate -> N-Formimidoyl-L-glutamate | cytosol | 3.5.2, 3.5.2.7 | WP_073254992.1 | -
PRAMPC_1: Phosphoribosyl AMP cyclohydrolase | H+ + H2O + 1-(5-Phosphoribosyl)-AMP -> 1-(5-Phosphoribosyl)-5-[(5-phosphoribosylamino)methylideneamino]imidazole-4-carboxamide | cytosol | 3.5.4.19 | WP_084098999.1 | -
SHSL3: O succinylhomoserine lyase  methanethiol | O-Succinyl-L-homoserine + Methanethiol -> H+ + L-Methionine + Succinate | cytosol | 4.2.99.9 | - | -
UNK5: 2 keto 4 methylthiobutyrate transamination | L-Aspartate + 2-keto-4-methylthiobutyrate -> L-Methionine + Oxaloacetate | cytosol | - | WP_084098510.1 | -